Transport, Outer Membrane Porin in Streptomyces thermolilacinus SPC6
Subsystem of EMBL GEMs Streptomyces thermolilacinus SPC6, a genome-scale metabolic model of Streptomyces thermolilacinus SPC6. It holds 88 reactions and 2 genes.
The model file names no subsystems; reactions are grouped by the subsystem or pathway that their identifiers have in BiGG, VMH, KEGG or MetaCyc, so a group may be only a fragment of its pathway.

- 2',3'-Cyclic AMP [extracellular space] ⇌ 2',3'-Cyclic AMP [periplasm]. 23cAMP transport via diffusion (extracellular to periplasm), no gene assigned.
- 2',3'-Cyclic CMP [extracellular space] ⇌ 2',3'-Cyclic CMP [periplasm]. 23cCMP transport via diffusion (extracellular to periplasm), no gene assigned.
- 2',3'-Cyclic GMP [extracellular space] ⇌ 2',3'-Cyclic GMP [periplasm]. 23cGMP transport via diffusion (extracellular to periplasm), no gene assigned.
- 2',3'-Cyclic UMP [extracellular space] ⇌ 2',3'-Cyclic UMP [periplasm]. 23cUMP transport via diffusion (extracellular to periplasm), no gene assigned.
- L-alanine-D-glutamate-meso-2,6-diaminoheptanedioate [extracellular space] ⇌ L-alanine-D-glutamate-meso-2,6-diaminoheptanedioate [periplasm]. LalaDgluMdap (tripeptide) transport via diffusion (extracellular to periplasm), no gene assigned.
- Acetate [extracellular space] ⇌ Acetate [periplasm]. Acetate transport via diffusion (extracellular to periplasm), encoded by WP_023586787.1.
- Adenine [extracellular space] ⇌ Adenine [periplasm]. Adenine transport via diffusion (extracellular to periplasm), no gene assigned.
- L-Alanine [extracellular space] ⇌ L-Alanine [periplasm]. L-alanine transport via diffusion (extracellular to periplasm), no gene assigned.
- AMP [extracellular space] ⇌ AMP [periplasm]. AMP transport via diffusion (extracellular to periplasm), no gene assigned.
- N-Acetyl-D-glucosamine(anhydrous)N-Acetylmuramic acid [extracellular space] ⇌ N-Acetyl-D-glucosamine(anhydrous)N-Acetylmuramic acid [periplasm]. GlcNAc-anhMurNAc transport via diffusion (extracellular to periplasm), no gene assigned.
- L-Arabinose [extracellular space] ⇌ L-Arabinose [periplasm]. L-arabinose transport via diffusion (extracellular to periplasm), no gene assigned.
- L-Arginine [extracellular space] ⇌ L-Arginine [periplasm]. L-arginine transport via diffusion (extracellular to periplasm), no gene assigned.
- Arsenite [extracellular space] ⇌ Arsenite [periplasm]. Arsenite transport via diffusion (extracellular to periplasm), no gene assigned.
- Beta-Alanine [extracellular space] ⇌ Beta-Alanine [periplasm]. Beta-alanine transport via diffusion (extracellular to periplasm), no gene assigned.
- Butyrate (n-C4:0) [extracellular space] ⇌ Butyrate (n-C4:0) [periplasm]. Butyrate transport via diffusion (extracellular to periplasm), encoded by WP_023586787.1.
- Calcium [extracellular space] ⇌ Calcium [periplasm]. Calcium (Ca+2) transport via diffusion (extracellular to periplasm) (EC 3.6.3.8), encoded by WP_023586787.1.
- Cadmium [extracellular space] ⇌ Cadmium [periplasm]. Cadmium (Cd+2) transport via diffusion (extracellular to periplasm), encoded by WP_023586787.1.
- N,N'-diacetylchitobiose [extracellular space] ⇌ N,N'-diacetylchitobiose [periplasm]. Chitobiose transport via diffusion (extracellular to periplasm), no gene assigned.
- Cellobiose [extracellular space] ⇌ Cellobiose [periplasm]. Cellobiose transport transport via diffusion extracellular to periplasm, encoded by WP_023588499.1.
- Cellobiose [periplasm] → Cellobiose [cytosol]. Cellobiose transport via permease, no gene assigned.
- Chloride [extracellular space] ⇌ Chloride [periplasm]. Chloride (Cl-1) transport via diffusion (extracellular to periplasm), encoded by WP_023586787.1.
- CMP [extracellular space] ⇌ CMP [periplasm]. CMP transport via diffusion (extracellular to periplasm), no gene assigned.
- CO2 [extracellular space] ⇌ CO2 [periplasm]. CO2 transport via diffusion (extracellular to periplasm), encoded by WP_023586787.1.
- Co2+ [extracellular space] ⇌ Co2+ [periplasm]. Cobalt (Co+2) transport via diffusion (extracellular to periplasm), encoded by WP_023586787.1.
- Cu2+ [extracellular space] ⇌ Cu2+ [periplasm]. Copper (Cu+2) transport via diffusion (extracellular to periplasm), encoded by WP_023586787.1.
- Cu+ [extracellular space] ⇌ Cu+ [periplasm]. Copper (Cu+1) transport via diffusion (extracellular to periplasm), encoded by WP_023586787.1.
- L-Cysteine [extracellular space] ⇌ L-Cysteine [periplasm]. L-cysteine transport via diffusion (extracellular to periplasm), no gene assigned.
- DAMP [extracellular space] ⇌ DAMP [periplasm]. DAMP transport via diffusion (extracellular to periplasm), no gene assigned.
- D Arabinose [extracellular space] ⇌ D Arabinose [periplasm]. D-arabinose transport via diffusion (extracellular to periplasm), encoded by WP_023588499.1.
- Decanoate (n-C10:0) [extracellular space] ⇌ Decanoate (n-C10:0) [periplasm]. Decanoate transport via diffusion (extracellular to periplasm), no gene assigned.
- DCMP [extracellular space] ⇌ DCMP [periplasm]. DCMP transport via diffusion (extracellular to periplasm), no gene assigned.
- DGMP [extracellular space] ⇌ DGMP [periplasm]. DGMP transport via diffusion (extracellular to periplasm), no gene assigned.
- Deoxyguanosine [extracellular space] ⇌ Deoxyguanosine [periplasm]. Deoxyguanosine transport via diffusion (extracellular to periplasm), no gene assigned.
- D-Serine [extracellular space] ⇌ D-Serine [periplasm]. D-serine transport via diffusion (extracellular to periplasm), no gene assigned.
- DTMP [extracellular space] ⇌ DTMP [periplasm]. DTMP transport via diffusion (extracellular to periplasm), no gene assigned.
- Ethanesulfonate [extracellular space] ⇌ Ethanesulfonate [periplasm]. Ethanesulfonate transport via diffusion (extracellular to periplasm), encoded by WP_023586787.1.
- Ethanol [extracellular space] ⇌ Ethanol [periplasm]. Ethanol transport via diffusion (extracellular to periplasm), encoded by WP_023586787.1.
- Fe2+ [extracellular space] ⇌ Fe2+ [periplasm]. Iron (II) transport via diffusion (extracellular to periplasm), encoded by WP_023586787.1.
- Fe3+ [extracellular space] ⇌ Fe3+ [periplasm]. Iron (III) transport via diffusion (extracellular to periplasm), encoded by WP_023586787.1.
- Formate [extracellular space] ⇌ Formate [periplasm]. Formate transport via diffusion (extracellular to periplasm), encoded by WP_023586787.1.
- D-Glucuronate [extracellular space] ⇌ D-Glucuronate [periplasm]. D-glucuronat transport via diffusion (extracellular to periplasm), encoded by WP_023586787.1.
- Glycerol [extracellular space] ⇌ Glycerol [periplasm]. Glycerol transport via diffusion (extracellular to periplasm), encoded by WP_023586787.1.
- Glycine [extracellular space] ⇌ Glycine [periplasm]. Glycine transport via diffusion (extracellular to periplasm), no gene assigned.
- GMP [extracellular space] ⇌ GMP [periplasm]. GMP transport via diffusion (extracellular to periplasm), no gene assigned.
- Guanosine [extracellular space] ⇌ Guanosine [periplasm]. Guanosine transport via diffusion (extracellular to periplasm), no gene assigned.
- Reduced glutathione [extracellular space] ⇌ Reduced glutathione [periplasm]. Glutathione transport via diffusion (extracellular to periplasm), no gene assigned.
- H2O [extracellular space] ⇌ H2O [periplasm]. H2O transport via diffusion (extracellular to periplasm), encoded by WP_023586787.1 (can also be spontaneous).
- H2 [extracellular space] ⇌ H2 [periplasm]. Hydrogen transport via diffusion (extracellular to periplasm), encoded by WP_023586787.1.
- 3-(3-hydroxy-phenyl)propionate [extracellular space] ⇌ 3-(3-hydroxy-phenyl)propionate [periplasm]. 3-(3-hydroxyphenyl)propionate transport via diffusion (extracellular to periplasm), no gene assigned.
- H+ [extracellular space] ⇌ H+ [periplasm]. Proton transport via diffusion (extracellular to periplasm), encoded by WP_023586787.1.
- Hypoxanthine [extracellular space] ⇌ Hypoxanthine [periplasm]. Hypoxanthine transport via diffusion (extracellular to periplasm), encoded by WP_023586787.1.
- L-Isoleucine [extracellular space] ⇌ L-Isoleucine [periplasm]. L-isoleucine transport via diffusion (extracellular to periplasm), encoded by WP_023586787.1.
- IMP [extracellular space] ⇌ IMP [periplasm]. IMP transport via diffusion (extracellular to periplasm), no gene assigned.
- Isethionic acid [extracellular space] ⇌ Isethionic acid [periplasm]. Isethionate transport via diffusion (extracellular to periplasm), encoded by WP_023586787.1.
- Potassium [extracellular space] ⇌ Potassium [periplasm]. Potassium transport via diffusion (extracellular to periplasm), encoded by WP_023586787.1.
- Lactose [extracellular space] ⇌ Lactose [periplasm]. Lactose transport via diffusion (extracellular to periplasm), no gene assigned.
- L-Leucine [extracellular space] ⇌ L-Leucine [periplasm]. L-leucine transport via diffusion (extracellular to periplasm), encoded by WP_023586787.1.
- L-Lysine [extracellular space] ⇌ L-Lysine [periplasm]. L-lysine transport via diffusion (extracellular to periplasm), encoded by WP_023586787.1.
- Melibiose [extracellular space] ⇌ Melibiose [periplasm]. Melibiose transport via diffusion (extracellular to periplasm), no gene assigned.
- Methanol [extracellular space] ⇌ Methanol [periplasm]. Methanol transport via diffusion (extracellular to periplasm), encoded by WP_023586787.1.
- Magnesium [extracellular space] ⇌ Magnesium [periplasm]. Magnesium (Mg+2) transport via diffusion (extracellular to periplasm), encoded by WP_023586787.1.
- Mn2+ [extracellular space] ⇌ Mn2+ [periplasm]. Manganese (Mn+2) transport via diffusion (extracellular to periplasm), encoded by WP_023586787.1.
- Methanesulfonate [extracellular space] ⇌ Methanesulfonate [periplasm]. Methanesulfonate transport via diffusion (extracellular to periplasm), encoded by WP_023586787.1.
- Sodium [extracellular space] ⇌ Sodium [periplasm]. Sodium transport via diffusion (extracellular to periplasm), encoded by WP_023586787.1.
- Ammonium [extracellular space] ⇌ Ammonium [periplasm]. Ammonia transport via diffusion (extracellular to periplasm), encoded by WP_023586787.1 (can also be spontaneous).
- Nickel [extracellular space] ⇌ Nickel [periplasm]. Nickel transport via diffusion (extracellular to periplasm), encoded by WP_023586787.1.
- Nitrite [extracellular space] ⇌ Nitrite [periplasm]. Nitrite transport via diffusion (extracellular to periplasm), encoded by WP_023586787.1.
- Nitrate [extracellular space] ⇌ Nitrate [periplasm]. Nitrate transport via diffusion (extracellular to periplasm), encoded by WP_023586787.1.
- Octanoate (n-C8:0) [extracellular space] ⇌ Octanoate (n-C8:0) [periplasm]. Octanoate transport via diffusion (extracellular to periplasm), no gene assigned.
- Phosphate [extracellular space] ⇌ Phosphate [periplasm]. Phosphate transport via diffusion (extracellular to periplasm), encoded by WP_023586787.1.
- Propionate (n-C3:0) [extracellular space] ⇌ Propionate (n-C3:0) [periplasm]. Propionate transport via diffusion, encoded by WP_023586787.1.
- L-Prolinylglycine [extracellular space] ⇌ L-Prolinylglycine [periplasm]. L-Prolinylglycine transport via diffusion (extracellular to periplasm), no gene assigned.
- Putrescine [extracellular space] ⇌ Putrescine [periplasm]. Putrescine transport via diffusion (extracellular to periplasm), no gene assigned.
- Pyruvate [extracellular space] ⇌ Pyruvate [periplasm]. Pyruvate transport via diffusion (extracellular to periplasm), encoded by WP_023586787.1.
- Raffinose [extracellular space] ⇌ Raffinose [periplasm]. Raffinose transport transport via diffusion extracellular to periplasm, encoded by WP_023588499.1.
- D-Ribose [extracellular space] ⇌ D-Ribose [periplasm]. Ribose transport via diffusion (extracellular to periplasm), no gene assigned.
- Salicin [extracellular space] ⇌ Salicin [periplasm]. Salicin transport transport via diffusion extracellular to periplasm, encoded by WP_023588499.1.
- Shikimate [extracellular space] ⇌ Shikimate [periplasm]. Shikimate transport via diffusion (extracellular to periplasm), no gene assigned.
- Sulfate [extracellular space] ⇌ Sulfate [periplasm]. Sulfate transport via diffusion (extracellular to periplasm), encoded by WP_023586787.1.
- D-tartrate [extracellular space] ⇌ D-tartrate [periplasm]. D-tartrate transport via diffusion (extracellular to periplasm), no gene assigned.
- Taurine [extracellular space] ⇌ Taurine [periplasm]. Taurine transport via diffusion (extracellular to periplasm), encoded by WP_023586787.1.
- Thiosulfate [extracellular space] ⇌ Thiosulfate [periplasm]. Thiosulfate transport via diffusion (extracellular to periplasm), encoded by WP_023586787.1.
- UMP [extracellular space] ⇌ UMP [periplasm]. UMP transport via diffusion (extracellular to periplasm), no gene assigned.
- Uracil [extracellular space] ⇌ Uracil [periplasm]. Uracil transport via diffusion (extracellular to periplasm), no gene assigned.
- L-Valine [extracellular space] ⇌ L-Valine [periplasm]. L-valine transport via diffusion (extracellular to periplasm), encoded by WP_023586787.1.
- Xanthosine 5'-phosphate [extracellular space] ⇌ Xanthosine 5'-phosphate [periplasm]. XMP transport via diffusion (extracellular to periplasm), no gene assigned.
- Xanthosine [extracellular space] ⇌ Xanthosine [periplasm]. Xanthosine transport via diffusion (extracellular to periplasm), no gene assigned.
- Zinc [extracellular space] ⇌ Zinc [periplasm]. Zinc (Zn+2) transport via diffusion (extracellular to periplasm), encoded by WP_023586787.1.

Genes: WP_023586787.1, WP_023588499.1